MapMan bin: Enzyme classification > EC_2 transferases > EC_2.6 transferase transferring nitrogenous group
Species: Cenchrus purpureus
Database: MapMan bin assignment (PLAZA 5.0)
Identifier: 50.2.6
Parent bin: Enzyme classification > EC_2 transferases

Genes assigned to this bin (6):
- GWHGAORA064916
- GWHGAORA004444
- GWHGAORA054652
- GWHGAORA026379
- GWHGAORA001658
- GWHGAORA052560
